Cysteine and methionine metabolism in Erwinia tasmaniensis Et1/99
Subsystem of Path2Models BMID000000141554, a genome-scale metabolic model of Erwinia tasmaniensis Et1/99. It holds 45 reactions and 33 genes.
The model assigns no subsystems; reactions are grouped by the KEGG pathway of their KEGG reaction, so a group may be only a fragment of its pathway. Arrows are two-way because the pipeline did not curate directions.

- ATP + L-aspartate(1-) <-> 4-phosphonato-L-aspartic acid(2-) + ADP in the intracellular. ATP:L-aspartate 4-phosphotransferase (EC 2.7.2.4), encoded by ETA_01280 or ETA_06980 or ETA_31120.
- H(+) + 4-phosphonato-L-aspartic acid(2-) + NADPH <-> L-aspartate 4-semialdehyde + NADP(+) + phosphate in the intracellular. L-Aspartate-4-semialdehyde:NADP+ oxidoreductase (phosphorylating) (EC 1.2.1.11), encoded by ETA_32500.
- H(+) + NADH(2-) + L-aspartate 4-semialdehyde <-> L-homoserine zwitterion + NAD(+) in the intracellular. L-Homoserine:NAD+ oxidoreductase (EC 1.1.1.3), encoded by ETA_01280 or ETA_06980.
- H(+) + L-aspartate 4-semialdehyde + NADPH <-> L-homoserine zwitterion + NADP(+) in the intracellular. L-homoserine:NADP+ oxidoreductase (EC 1.1.1.3), encoded by ETA_01280 or ETA_06980.
- CoA + O-succinyl-L-homoserinate(1-) <-> L-homoserine zwitterion + succinyl-CoA(5-) in the intracellular. Succinyl-CoA:L-homoserine O-succinyltransferase (EC 2.3.1.46), encoded by ETA_31200.
- H2O + 5-(methylsulfanyl)-2,3-dioxopentyl phosphate(2-) <-> S-methyl-5-thio-D-ribulose 1-phosphate(2-) in the intracellular. S-methyl-5-thio-D-ribulose-1-phosphate hydro-lyase (EC 4.2.1.109), encoded by ETA_26090.
- S-methyl-5-thio-alpha-D-ribose 1-phosphate(2-) <-> S-methyl-5-thio-D-ribulose 1-phosphate(2-) in the intracellular. 5-Methylthio-5-deoxy-D-ribose-1-phosphate ketol-isomerase (EC 5.3.1.23), encoded by ETA_26060.
- H(+) + S-methyl-5-thio-alpha-D-ribose 1-phosphate(2-) + ADP <-> ATP + 5-S-methyl-5-thio-alpha-D-ribofuranose in the intracellular. ATP:S5-methyl-5-thio-D-ribose 1-phosphotransferase (EC 2.7.1.100), encoded by ETA_26050.
- adenine + 5-S-methyl-5-thio-alpha-D-ribofuranose <-> 5'-S-methyl-5'-thioadenosine + H2O in the intracellular. Methylthioadenosine methylthioribohydrolase (EC 3.2.2.16, 3.2.2.9), encoded by ETA_08820.
- H(+) + spermidine(3+) + 5'-S-methyl-5'-thioadenosine <-> putrescine + S-adenosylmethioninaminium in the intracellular. S-adenosylmethioninamine:putrescine 3-aminopropyltransferase (EC 2.5.1.16), encoded by ETA_08310.
- H(+) + S-adenosyl-L-methionine <-> CO(2) + S-adenosylmethioninaminium in the intracellular. S-adenosyl-L-methionine carboxy-lyase [(5-deoxy-5-adenosyl)(3-aminopropyl)methylsulfonium-forming] (EC 4.1.1.50), encoded by ETA_08300.
- H(+) + 5'-S-methyl-5'-thioadenosine + spermine(4+) <-> spermidine(3+) + S-adenosylmethioninaminium in the intracellular. S-adenosylmethioninamine:spermidine 3-aminopropyltransferase (EC 2.5.1.16, 2.5.1.22), encoded by ETA_08310.
- H2O + L-cystathionine dizwitterion <-> homocysteine zwitterion + NH4(+) + pyruvate in the intracellular. L-cystathionine L-homocysteine-lyase (deaminating; pyruvate-forming) (EC 4.4.1.8), encoded by ETA_04490 or ETA_14770.
- homocysteine zwitterion + 5-methyltetrahydropteroyltri-L-glutamate(4-) <-> tetrahydropteroyltri-L-glutamate(4-) + L-methionine zwitterion in the intracellular. 5-Methyltetrahydropteroyltri-L-glutamate:L-homocysteine S-methyltransferase (EC 2.1.1.14), encoded by ETA_02310 or ETA_10400 or ETA_25450.
- 4-methylthio-2-oxobutanoate + L-glutamate <-> 2-oxoglutarate + L-methionine zwitterion in the intracellular. R07396 (EC 2.6.1.2, 2.6.1.42, 2.6.1.5, 2.6.1.57, 2.6.1.6, 2.6.1.73), encoded by ETA_30910.
- 2-oxoglutarate + L-cysteate(1-) <-> 3-sulfonatopyruvate(2-) + L-glutamate in the intracellular. L-cysteate:2-oxoglutarate aminotransferase (EC 2.6.1.1), encoded by ETA_21260.
- 2-oxoglutarate + 3-sulfino-L-alanine <-> 3-sulfinyl-pyruvate + L-glutamate in the intracellular. 3-sulfino-L-alanine:2-oxoglutarate aminotransferase (EC 2.6.1.-, 2.6.1.1), encoded by ETA_21260.
- 2-oxoglutarate + L-cysteine zwitterion <-> 3-mercaptopyruvate + L-glutamate in the intracellular. L-Cysteine:2-oxoglutarate aminotransferase (EC 2.6.1.1, 2.6.1.3), encoded by ETA_21260.
- pyruvate + trioxidosulfanidosulfate(1-) <-> 3-mercaptopyruvate + HSO(3)(-) in the intracellular. 3-Mercaptopyruvate:cyanide sulfurtransferase (EC 2.8.1.2), encoded by ETA_10230.
- 2-oxoglutarate + L-cysteine zwitterion <-> 3-mercaptopyruvate + glutamate(1-) in the intracellular. L-cysteine:2-oxoglutarate aminotransferase (EC 2.6.1.1), encoded by ETA_21260.
- H(+) + thioredoxin + trioxidosulfanidosulfate(1-) + O-acetyl-L-homoserine zwitterion <-> homocysteine zwitterion + thioredoxin disulfide + acetate + HSO(3)(-) in the intracellular. O-acetyl-L-homoserine acetate-lyase (L-homocysteine forming) (EC 2.5.1.49), encoded by ETA_01270.
- acetate + L-cysteine zwitterion <-> O-acetyl-L-serine zwitterion + hydrogen sulfide in the intracellular. O3-acetyl-L-serine:hydrogen-sulfide 2-amino-2-carboxyethyltransferase (EC 2.5.1.47, 2.5.1.49, 2.5.1.65, 4.2.99.8), encoded by ETA_10940 or ETA_11000 or ETA_27490.
- CoA + O-acetyl-L-serine zwitterion <-> acetyl-CoA(4-) + L-serine in the intracellular. acetyl-CoA:L-serine O-acetyltransferase (EC 2.3.1.30), encoded by ETA_00920.
- 2-aminoacrylic acid + H2O <-> L-serine in the intracellular. L-Serine hydro-lyase (EC 4.3.1.17), encoded by ETA_15250.
- H(+) + S-sulfo-L-cysteine + acetate <-> trioxidosulfanidosulfate(1-) + O-acetyl-L-serine zwitterion in the intracellular. O3-Acetyl-L-serine acetate-lyase (adding hydrogen sulfide) (EC 2.5.1.47, 2.5.1.48), encoded by ETA_10940.
- O-succinyl-L-homoserinate(1-) + hydrogen sulfide <-> homocysteine zwitterion + succinate(2-) in the intracellular. O4-succinyl-L-homoserine:hydrogen sulfide S-(3-amino-3-carboxypropyl)transferase (EC 2.5.1.-, 2.5.1.48, 4.2.99.9), encoded by ETA_01270.
- homocysteine zwitterion + (S)-4,5-dihydroxypentane-2,3-dione <-> S-(5-deoxy-D-ribos-5-yl)-L-homocysteine zwitterion in the intracellular. S-(5-deoxy-D-ribos-5-yl)-L-homocysteine homocysteine-lyase [(4S)-4,5-dihydroxypentan-2,3-dione-forming] (EC 4.4.1.21), encoded by ETA_26610.
- adenine + S-(5-deoxy-D-ribos-5-yl)-L-homocysteine zwitterion <-> S-adenosyl-L-homocysteine + H2O in the intracellular. S-Adenosyl-L-homocysteine homocysteinylribohydrolase (EC 3.2.2.9), encoded by ETA_08820.
- H(+) + a DNA 5-methylcytosine + S-adenosyl-L-homocysteine <-> DNA-Cytosines + S-adenosyl-L-methionine in the intracellular. S-Adenosyl-L-methionine:DNA (cytosine-5-)-methyltransferase (EC 2.1.1.37), encoded by ETA_09660 or ETA_14140.
- H2O + ATP + L-methionine zwitterion <-> diphosphate(3-) + S-adenosyl-L-methionine + phosphate in the intracellular. ATP:L-methionine S-adenosyltransferase (EC 2.5.1.6), encoded by ETA_28260.
- H(+) + S-adenosyl-L-homocysteine + L-methionine zwitterion <-> homocysteine zwitterion + S-adenosyl-L-methionine in the intracellular. S-Adenosyl-L-methionine:L-homocysteine S-methyltransferase (EC 2.1.1.-, 2.1.1.10), encoded by ETA_02310 or ETA_10400 or ETA_25450.
- L-methionine zwitterion + (6S)-5,6,7,8-tetrahydrofolate <-> homocysteine zwitterion + 5-methyltetrahydrofolate(2-) in the intracellular. 5-Methyltetrahydrofolate:L-homocysteine S-methyltransferase (EC 2.1.1.13, 2.1.1.14), encoded by ETA_02310 or ETA_10400 or ETA_25450.
- homocysteine zwitterion + betaine <-> N,N-dimethylglycine zwitterion + L-methionine zwitterion in the intracellular. Trimethylaminoacetate:L-homosysteine S-methyltransferase (EC 2.1.1.5), encoded by ETA_02310 or ETA_10400 or ETA_25450.
- H2O + L-methionine zwitterion <-> NH4(+) + 2-oxobutanoate + methanethiol in the intracellular. L-methionine methanethiol-lyase (deaminating;2-oxobutanoate-forming) (EC 4.4.1.11), encoded by ETA_08500.
- H(+) + H2O + O-succinyl-L-homoserinate(1-) <-> 2 H(+) + NH4(+) + 2-oxobutanoate + succinate(2-) in the intracellular. O-Succinyl-L-homoserine succinate-lyase (deaminating; 2-oxobutanoate-forming) (EC 2.5.1.48, 4.2.99.9), encoded by ETA_01270.
- H2O + L-cystine zwitterion <-> NH4(+) + pyruvate + 3-disulfanyl-L-alanine zwitterion in the intracellular. L-Cystine L-Cysteine-lyase (deaminating) (EC 4.4.1.1, 4.4.1.8), encoded by ETA_04490 or ETA_14770.
- H2O + D-cysteine zwitterion <-> H(+) + NH4(+) + pyruvate + hydrogen sulfide in the intracellular. D-cysteine sulfide-lyase (deaminating; pyruvate-forming) (EC 4.4.1.15), encoded by ETA_14280.
- H2O + L-cysteine zwitterion <-> H(+) + NH4(+) + pyruvate + hydrogen sulfide in the intracellular. L-Cysteine hydrogen-sulfide-lyase (deaminating; pyruvate-forming) (EC 4.1.99.1, 4.4.1.1, 4.4.1.8), encoded by ETA_04490 or ETA_14770.
- O-acetyl-L-homoserine zwitterion + hydrogen sulfide <-> homocysteine zwitterion + acetate in the intracellular. O-acetyl-L-homoserine:hydrogen sulfide S-(3-amino-3-carboxypropyl)transferase (EC 2.5.1.49, 4.2.99.10, 4.2.99.8), encoded by ETA_01270.
- H(+) + acetate + L-cystathionine dizwitterion <-> L-cysteine zwitterion + O-acetyl-L-homoserine zwitterion in the intracellular. O-Acetyl-L-homoserine succinate-lyase (adding cysteine) (EC 2.5.1.48, 2.5.1.49, 4.2.99.9), encoded by ETA_01270.
- H(+) + succinate(2-) + L-cystathionine dizwitterion <-> L-cysteine zwitterion + O-succinyl-L-homoserinate(1-) in the intracellular. O-Succinyl-L-homoserine succinate-lyase (adding cysteine) (EC 2.5.1.48, 4.2.99.9), encoded by ETA_01270.
- H2O + dioxygen + L-methionine zwitterion <-> NH4(+) + hydrogen peroxide + 4-methylthio-2-oxobutanoate in the intracellular. L-Methionine:oxygen oxidoreductase (deaminating) (EC 1.4.3.2), encoded by ETA_30910.
- H(+) + 4-methylthio-2-oxobutanoate + formate <-> dioxygen + 1,2-dihydroxy-3-keto-5-methylthiopentene in the intracellular. 1,2-dihydroxy-5-(methylthio)pent-1-en-3-one:oxygen oxidoreductase (formate-forming) (EC 1.13.11.54), encoded by ETA_26070.
- H(+) + dioxygen + 1,2-dihydroxy-3-keto-5-methylthiopentene <-> H(+) + 3-(methylthio)propionate + carbon monoxide(1+) + formate in the intracellular. 1,2-dihydroxy-5-(methylthio)pent-1-en-3-one:oxygen oxidoreductase (formate- and CO-forming) (EC 1.13.11.53), encoded by ETA_26070.
- H2O + 5-(methylsulfanyl)-2,3-dioxopentyl phosphate(2-) <-> H(+) + 1,2-dihydroxy-3-keto-5-methylthiopentene + phosphate in the intracellular. 2-hydroxy-5-(methylthio)-3-oxopent-1-enyl phosphate phosphohydrolase (EC 3.1.3.77, 3.1.3.87), encoded by ETA_26080.

Genes: ETA_01280, ETA_06980, ETA_31120, ETA_32500, ETA_30910, ETA_26070, ETA_26090, ETA_26060, ETA_26050, ETA_08820, ETA_08310, ETA_08300, ETA_04490, ETA_14770, ETA_02310, ETA_10400, ETA_25450, ETA_28260, ETA_09660, ETA_14140, ETA_26610, ETA_01270, ETA_08500, ETA_26080, ETA_10940, ETA_11000, ETA_27490, ETA_00920, ETA_15250, ETA_21260, ETA_14280, ETA_10230, ETA_31200